iMM1865 (Mouse-GEM): Drug metabolism (part 3 of 3)
Organism: Mus musculus
573 reactions and 68 genes.

369. PTVSTitr
   pitavastatin [cytoplasm] <-> pitavastatin [endoplasmic_reticulum]

370. Glucuronidation of pitavastatin in hepatocytes
   2 Uridine-5'-Diphosphate-Glucuronate + pitavastatin -> 2 Uridine Diphosphate + pitavastatin-glucuronide  (endoplasmic_reticulum)
   Genes: Ugt1a1 or Ugt1a2 or Ugt2b35 or Ugt2b36 or Ugt1a5 or Ugt1a6a or Ugt1a7c or Ugt1a6b

371. Spontaneous conversion of glucuronide to lactone form of pitavastatin in hepatocytes
   pitavastatin-glucuronide -> 2 D-Glucuronate + pitavastatin-lactone  (endoplasmic_reticulum)

372. Hydrolysis of latone to free acid form of pitavastatin in hepatocytes
   2 H2O + pitavastatin-lactone -> 2 H+ + pitavastatin  (endoplasmic_reticulum)
   Genes: Pon3

373. Oxidation of pitavastatin to pitavastatin-M13 in hepatocytes
   H+ + NADPH + 2 Oxygen + pitavastatin -> NADP+ + Hydrogen Peroxide + pitavastatin-M13  (endoplasmic_reticulum)
   Genes: Cyp2c66 or Cyp2c65 or Cyp2c38 or Cyp2c29 or Cyp2c39

374. PTVSTM13itr
   pitavastatin-M13 [endoplasmic_reticulum] <-> pitavastatin-M13 [cytoplasm]

375. PTVSTM13te
   pitavastatin-M13 [cytoplasm] <-> pitavastatin-M13 [extracellular]

376. Oxidation of pitavastatin to pitavastatin-M3 in hepatocytes
   Oxygen + pitavastatin -> 2 H2O + pitavastatin-M3  (endoplasmic_reticulum)
   Genes: Cyp3a25 or Cyp3a13 or Cyp3a16 or Cyp3a44 or Cyp3a11 or Cyp3a59 or Cyp3a57 or Cyp3a41b

377. PTVSTM3itr
   pitavastatin-M3 [cytoplasm] <-> pitavastatin-M3 [endoplasmic_reticulum]

378. PTVSTLACitr
   pitavastatin-lactone [endoplasmic_reticulum] <-> pitavastatin-lactone [cytoplasm]

379. Exit of pravastatin-lactone into hepatic vein
   pitavastatin-lactone [cytoplasm] <-> pitavastatin-lactone [extracellular]

380. Uptake of torasemide into hepatocytes via OAT1
   2-Oxoglutarate [cytoplasm] + Sodium [extracellular] + Torasemide [extracellular] <-> Sodium [cytoplasm] + 2-Oxoglutarate [extracellular] + Torasemide [cytoplasm]
   Genes: Slc22a6

381. Uptake of torasemide into enterocytes via diffusion
   Torasemide [extracellular] <-> Torasemide [cytoplasm]

382. TMDitr
   Torasemide [cytoplasm] <-> Torasemide [endoplasmic_reticulum]

383. Tolyl methylhydroxylation of torasemide in hepatocytes
   H+ + NADPH + Oxygen + Torasemide -> NADP+ + H2O + Torasemide-M1  (endoplasmic_reticulum)
   Genes: Cyp2c66 or Cyp2c65

384. Oxidation of torasemide-M1 to M5 in hepatocytes
   Oxygen + Torasemide-M1 -> H+ + H2O + Torasemide-M5  (endoplasmic_reticulum)
   Genes: Cyp2c66 or Cyp2c65

385. TMDM5itr
   Torasemide-M5 [cytoplasm] <-> Torasemide-M5 [endoplasmic_reticulum]

386. TMDM1itr
   Torasemide-M1 [endoplasmic_reticulum] <-> Torasemide-M1 [cytoplasm]

387. Hydroxylation of torasemide to torasemide-M3 in hepatocytes
   H+ + NADPH + Oxygen + Torasemide -> NADP+ + H2O + Torasemide-M3  (endoplasmic_reticulum)

388. TMDM3itr
   Torasemide-M3 [cytoplasm] <-> Torasemide-M3 [endoplasmic_reticulum]

389. Efflux of losartan by P-gp from the enterocytes into lumen
   H2O [cytoplasm] + ATP [cytoplasm] + Losartan [cytoplasm] -> ADP [cytoplasm] + H+ [cytoplasm] + Orthophosphate [cytoplasm] + Losartan [extracellular]
   Genes: Abcb1b

390. Uptake of losartan via diffusion into enterocytes
   Losartan [extracellular] <-> Losartan [cytoplasm]

391. LSTNitr
   Losartan [cytoplasm] <-> Losartan [endoplasmic_reticulum]

392. Oxidation of losartan to active metabolite EXP3174 (M6) in hepatocytes
   Oxygen + Losartan -> H+ + H2O + Losartan-E3174/ losartan-M6  (endoplasmic_reticulum)
   Genes: Cyp2c66 or Cyp2c65 or Cyp3a25 or Cyp3a13 or Cyp3a16 or Cyp3a44 or Cyp3a11 or Cyp3a59 or Cyp3a57 or Cyp3a41b

393. Glucuronidation of losartan-M6 to losartan-M4 in hepatocytes
   Uridine-5'-Diphosphate-Glucuronate + Losartan-E3174/ losartan-M6 -> Uridine Diphosphate + Losartan-M4 (glucuronide derivative)  (endoplasmic_reticulum)

394. LSTNM4itr
   Losartan-M4 (glucuronide derivative) [cytoplasm] <-> Losartan-M4 (glucuronide derivative) [endoplasmic_reticulum]

395. LST4EXPitr
   Losartan-E3174/ losartan-M6 [endoplasmic_reticulum] <-> Losartan-E3174/ losartan-M6 [cytoplasm]

396. Formation of losartan-N1-glucuronide in hepatocytes
   Uridine-5'-Diphosphate-Glucuronate + Losartan -> Uridine Diphosphate + Losartan-N1-glucuronide  (endoplasmic_reticulum)
   Genes: Ugt1a9 or Ugt1a10

397. LSTN1GLUCitr
   Losartan-N1-glucuronide [cytoplasm] <-> Losartan-N1-glucuronide [endoplasmic_reticulum]

398. Oxidation of losartan to Losartan-M1 in hepatocytes
   H+ + NADPH + Oxygen + Losartan -> NADP+ + H2O + Losartan-M1  (endoplasmic_reticulum)
   Genes: Cyp2c66 or Cyp2c65 or Cyp3a25 or Cyp3a13 or Cyp3a16 or Cyp3a44 or Cyp3a11 or Cyp3a59 or Cyp3a57 or Cyp3a41b

399. LSTNM1itr
   Losartan-M1 [cytoplasm] <-> Losartan-M1 [endoplasmic_reticulum]

400. Oxidation of losartan to Losartan-M2 in hepatocytes
   H+ + NADPH + Oxygen + Losartan -> NADP+ + H2O + Losartan-M2  (endoplasmic_reticulum)
   Genes: Cyp2c66 or Cyp2c65 or Cyp3a25 or Cyp3a13 or Cyp3a16 or Cyp3a44 or Cyp3a11 or Cyp3a59 or Cyp3a57 or Cyp3a41b

401. LSTNM2itr
   Losartan-M2 [cytoplasm] <-> Losartan-M2 [endoplasmic_reticulum]

402. Oxidation of losartan to Losartan-M5 in hepatocytes
   H+ + NADPH + Oxygen + Losartan -> NADP+ + H2O + Losartan-M5  (endoplasmic_reticulum)
   Genes: Cyp2c66 or Cyp2c65 or Cyp3a25 or Cyp3a13 or Cyp3a16 or Cyp3a44 or Cyp3a11 or Cyp3a59 or Cyp3a57 or Cyp3a41b

403. LSTNM5itr
   Losartan-M5 [cytoplasm] <-> Losartan-M5 [endoplasmic_reticulum]

404. Glucuronidation of losartan to losartan-M7/Losartan-N2-glucuronide in hepatocytes
   Uridine-5'-Diphosphate-Glucuronate + Losartan -> Uridine Diphosphate + Losartan-N2-glucuronide / Losartan-M7  (endoplasmic_reticulum)
   Genes: Ugt1a1 or Ugt1a2 or Ugt1a5 or Ugt1a9 or Ugt1a10 or Ugt2b35 or Ugt2b36 or Ugt2b1

405. LSTNM7itr
   Losartan-N2-glucuronide / Losartan-M7 [endoplasmic_reticulum] <-> Losartan-N2-glucuronide / Losartan-M7 [cytoplasm]

406. Uptake of Losartan-N2-glucuronide / Losartan-M7 into hepatocytes via diffusion
   Losartan-N2-glucuronide / Losartan-M7 [extracellular] <-> Losartan-N2-glucuronide / Losartan-M7 [cytoplasm]

407. Efflux of Losartan-N1-glucuronide into hepatic vein
   Losartan-N1-glucuronide [cytoplasm] <-> Losartan-N1-glucuronide [extracellular]

408. Efflux of Losartan-M1 into hepatic vein
   Losartan-M1 [cytoplasm] <-> Losartan-M1 [extracellular]

409. Efflux of Losartan-M2 into hepatic vein
   Losartan-M2 [cytoplasm] <-> Losartan-M2 [extracellular]

410. Efflux of Losartan-M4 (glucuronide derivative) into hepatic vein
   Losartan-M4 (glucuronide derivative) [cytoplasm] <-> Losartan-M4 (glucuronide derivative) [extracellular]

411. Efflux of Losartan-M5 into hepatic vein
   Losartan-M5 [cytoplasm] <-> Losartan-M5 [extracellular]

412. Efflux of N-desmethyl-rosuvastatin into bile
   H2O [cytoplasm] + ATP [cytoplasm] + N-desmethyl-rosuvastatin [cytoplasm] -> ADP [cytoplasm] + H+ [cytoplasm] + Orthophosphate [cytoplasm] + N-desmethyl-rosuvastatin [extracellular]
   Genes: Abcg2

413. Uptake of nifedipine into enterocytes
   Nifedipine [extracellular] <-> Nifedipine [cytoplasm]

414. Oxidation of nifepine to nitropyridine metabolite in hepatocytes
   NADP+ + Nifedipine -> H+ + NADPH + Nitropyridine metabolite of nifedipine  (cytoplasm)

415. Exit of nitropyridine metabolite of nifedipine into portal vein
   Nitropyridine metabolite of nifedipine [cytoplasm] <-> Nitropyridine metabolite of nifedipine [extracellular]

416. NFDNPYitr
   Nitropyridine metabolite of nifedipine [cytoplasm] <-> Nitropyridine metabolite of nifedipine [endoplasmic_reticulum]

417. Efflux of pitavastatin-M3 into bile
   H2O [cytoplasm] + ATP [cytoplasm] + pitavastatin-M3 [cytoplasm] -> ADP [cytoplasm] + H+ [cytoplasm] + Orthophosphate [cytoplasm] + pitavastatin-M3 [extracellular]
   Genes: Abcg2

418. Efflux of rosuvastatin-5S-lactone into bile
   H2O [cytoplasm] + ATP [cytoplasm] + rosuvastatin-5S-lactone [cytoplasm] -> ADP [cytoplasm] + H+ [cytoplasm] + Orthophosphate [cytoplasm] + rosuvastatin-5S-lactone [extracellular]
   Genes: Abcg2

419. Conversion of lactone to open acid form of rosuvastatin
   2 H2O + rosuvastatin-5S-lactone -> 2 H+ + rosuvastatin  (cytoplasm)
   Genes: Pon3

420. Efflux of thiomethyl-sulphoxide-acetaminophen-glucuronide into hepatic vein
   H2O [cytoplasm] + ATP [cytoplasm] + thiomethyl-sulphoxide-acetaminophen-glucuronide [cytoplasm] -> ADP [cytoplasm] + H+ [cytoplasm] + Orthophosphate [cytoplasm] + thiomethyl-sulphoxide-acetaminophen-glucuronide [extracellular]

421. 3OHACMPitr
   3-hydroxy-acetaminophen [cytoplasm] <-> 3-hydroxy-acetaminophen [endoplasmic_reticulum]

422. AM1ACCSitr
   AM1Ac (cyclosporine) [cytoplasm] <-> AM1Ac (cyclosporine) [endoplasmic_reticulum]

423. AM1CGLCitr
   AM1c-glucuronide (cyclosporine) [cytoplasm] <-> AM1c-glucuronide (cyclosporine) [endoplasmic_reticulum]

424. FVSTETitr
   des-isopropyl-dihydro-fluvastatin-tetranor [cytoplasm] <-> des-isopropyl-dihydro-fluvastatin-tetranor [endoplasmic_reticulum]

425. Glucuronidation of des-isopropyl-dihydro-fluvastatin-tetranor
   Uridine-5'-Diphosphate-Glucuronate + des-isopropyl-dihydro-fluvastatin-tetranor -> H+ + Uridine Diphosphate + des-isopropyl-dihydro-fluvastatin-tetranor-glucuronide  (endoplasmic_reticulum)

426. FVSTETGLUitr
   des-isopropyl-dihydro-fluvastatin-tetranor-glucuronide [cytoplasm] <-> des-isopropyl-dihydro-fluvastatin-tetranor-glucuronide [endoplasmic_reticulum]

427. Hydrogen peroxide transport, endoplasmic reticulum
   Hydrogen Peroxide [cytoplasm] <-> Hydrogen Peroxide [endoplasmic_reticulum]

428. UDPRIBc
   H2O + NAD+ + Uridine-5'-Diphosphate-Glucuronate -> NADH + CO2 + udp-ribose  (cytoplasm)

429. PAPSitr
   3'-Phosphoadenylyl Sulfate [endoplasmic_reticulum] <-> 3'-Phosphoadenylyl Sulfate [cytoplasm]

430. Sulphation of acetaminophen in hepatocytes
   3'-Phosphoadenylyl Sulfate + acetaminophen/paracetamol -> H+ + Adenosine 3,5-Bismonophosphate + sulphate-conjugate-acetaminophen  (cytoplasm)
   Genes: Sult1a1

431. Efflux of acetaminophen-sulphate into hepatic vein
   H2O [cytoplasm] + ATP [cytoplasm] + sulphate-conjugate-acetaminophen [cytoplasm] -> ADP [cytoplasm] + H+ [cytoplasm] + Orthophosphate [cytoplasm] + sulphate-conjugate-acetaminophen [extracellular]
   Genes: Abcc3 or Abcc4

432. Conjugation of cyclosporine with sulphate for excretion in hepatocytes
   3'-Phosphoadenylyl Sulfate + cyclosporine -> H+ + Adenosine 3,5-Bismonophosphate + cyclosporine-sulphate  (cytoplasm)

433. Efflux of cyclosporine-sulphate into bile
   H2O [cytoplasm] + ATP [cytoplasm] + cyclosporine-sulphate [cytoplasm] -> ADP [cytoplasm] + H+ [cytoplasm] + Orthophosphate [cytoplasm] + cyclosporine-sulphate [extracellular]

434. Efflux of cyclosporine-sulphate into hepatic vein
   cyclosporine-sulphate [cytoplasm] <-> cyclosporine-sulphate [extracellular]

435. Oxidation of tacrolimus in hepatocytes
   H+ + NADPH + Oxygen + Tacrolimus -> NADP+ + H2O + 12-HT or M-VI, 12-hydroxy tacrolimus  (endoplasmic_reticulum)
   Genes: Cyp3a25 or Cyp3a13 or Cyp3a16 or Cyp3a44 or Cyp3a11 or Cyp3a59 or Cyp3a57 or Cyp3a41b or Cyp3a41a

436. 12HTACRitr
   12-HT or M-VI, 12-hydroxy tacrolimus [endoplasmic_reticulum] <-> 12-HT or M-VI, 12-hydroxy tacrolimus [cytoplasm]

437. Efflux of 12-hydroxy tacrolimus into intestinal lumen by ABC transporter
   H2O [cytoplasm] + ATP [cytoplasm] + 12-HT or M-VI, 12-hydroxy tacrolimus [cytoplasm] -> ADP [cytoplasm] + H+ [cytoplasm] + Orthophosphate [cytoplasm] + 12-HT or M-VI, 12-hydroxy tacrolimus [extracellular]

438. Exit of 12-hydroxy tacrolimus into portal blood
   12-HT or M-VI, 12-hydroxy tacrolimus [cytoplasm] <-> 12-HT or M-VI, 12-hydroxy tacrolimus [extracellular]

439. Oxidation of 4-OH-midazolam to 1,4-Dihydroxy-midazolam in hepatocytes
   H+ + NADPH + Oxygen + 4-OH-midazolam -> NADP+ + H2O + 1,4-Dihydroxy-midazolam  (endoplasmic_reticulum)
   Genes: Cyp3a25 or Cyp3a13 or Cyp3a16 or Cyp3a44 or Cyp3a11 or Cyp3a59 or Cyp3a57 or Cyp3a41b or Cyp3a41a

440. 14HMDZitr
   1,4-Dihydroxy-midazolam [endoplasmic_reticulum] <-> 1,4-Dihydroxy-midazolam [cytoplasm]

441. Efflux of 1,4-Dihydroxy-midazolam into hepatic vein
   1,4-Dihydroxy-midazolam [cytoplasm] <-> 1,4-Dihydroxy-midazolam [extracellular]

442. Oxidation of 1-OH-midazolam to 1,4-Dihydroxy-midazolam in hepatocytes
   H+ + NADPH + Oxygen + 1'-OH-midazolam -> NADP+ + H2O + 1,4-Dihydroxy-midazolam  (endoplasmic_reticulum)
   Genes: Cyp3a25 or Cyp3a13 or Cyp3a16 or Cyp3a44 or Cyp3a11 or Cyp3a59 or Cyp3a57 or Cyp3a41b or Cyp3a41a

443. Glucuronidation of 1-OH-midazolam in enterocytes
   Uridine-5'-Diphosphate-Glucuronate + 1'-OH-midazolam -> H+ + Uridine Diphosphate + 1'-OH-midazolam-glucuronide  (endoplasmic_reticulum)
   Genes: Ugt1a5 or Ugt2b38 or Ugt2b34 or Ugt2b37 or Ugt2b5 or Ugt2b36 or Ugt2b35 or Ugt2b1

444. Oxidation of midazolam to 1-OH-midazolam in hepatocytes
   H+ + NADPH + Oxygen + Midazolam -> NADP+ + H2O + 1'-OH-midazolam  (endoplasmic_reticulum)
   Genes: Cyp3a25 or Cyp3a13 or Cyp3a16 or Cyp3a44 or Cyp3a11 or Cyp3a59 or Cyp3a57 or Cyp3a41b or Cyp3a41a

445. 1OHMDZitr
   1'-OH-midazolam [endoplasmic_reticulum] <-> 1'-OH-midazolam [cytoplasm]

446. Efflux of 1-OH-midazolam into portal blood
   1'-OH-midazolam [cytoplasm] <-> 1'-OH-midazolam [extracellular]

447. Conversion of 3-hydroxy-lovastatin lactone to acid form
   H2O + 3''-hydroxy-lovastatin lactone form -> H+ + 3''-hydroxy-lovastatin acid form  (cytoplasm)
   Genes: Pon3

448. Release of 3-hydroxy-lovastatin acid form into bile
   H2O [cytoplasm] + ATP [cytoplasm] + 3''-hydroxy-lovastatin acid form [cytoplasm] -> ADP [cytoplasm] + H+ [cytoplasm] + Orthophosphate [cytoplasm] + 3''-hydroxy-lovastatin acid form [extracellular]

449. Oxidation of acetaminophen to 3-OH-acetaminophen in hepatocytes
   H+ + NADPH + Oxygen + acetaminophen/paracetamol -> NADP+ + H2O + 3-hydroxy-acetaminophen  (endoplasmic_reticulum)
   Genes: Cyp2a4 or Cyp2a5 or Cyp2e1

450. Excretion of 4-beta-OH-gliclazide into bile
   H2O [cytoplasm] + ATP [cytoplasm] + 4-beta-OH-gliclazide [cytoplasm] -> ADP [cytoplasm] + H+ [cytoplasm] + Orthophosphate [cytoplasm] + 4-beta-OH-gliclazide [extracellular]

451. Excretion of 4-beta-OH-gliclazide into hepatic vein
   4-beta-OH-gliclazide [cytoplasm] <-> 4-beta-OH-gliclazide [extracellular]

452. Oxidation of gliclazide to 4-beta-OH-gliclazide in hepatocytes
   H+ + NADPH + Oxygen + Gliclazide -> NADP+ + H2O + 4-beta-OH-gliclazide  (endoplasmic_reticulum)

453. 4BHGLZitr
   4-beta-OH-gliclazide [endoplasmic_reticulum] <-> 4-beta-OH-gliclazide [cytoplasm]

454. Efflux of 4-OH-midazolam-glucuronide into hepatic vein
   4-OH-midazolam-glucuronide [cytoplasm] <-> 4-OH-midazolam-glucuronide [extracellular]

455. Glucuronidation of 4-OH-midazolam in enterocytes
   Uridine-5'-Diphosphate-Glucuronate + 4-OH-midazolam -> H+ + Uridine Diphosphate + 4-OH-midazolam-glucuronide  (endoplasmic_reticulum)
   Genes: Ugt1a5 or Ugt2b38 or Ugt2b34 or Ugt2b37 or Ugt2b5 or Ugt2b36 or Ugt2b35 or Ugt2b1

456. 4HMDGLUCitr
   4-OH-midazolam-glucuronide [endoplasmic_reticulum] <-> 4-OH-midazolam-glucuronide [cytoplasm]

457. Oxidation of midazolam to 4-OH-midazolam in hepatocytes
   H+ + NADPH + Oxygen + Midazolam -> NADP+ + H2O + 4-OH-midazolam  (endoplasmic_reticulum)
   Genes: Cyp3a25 or Cyp3a13 or Cyp3a16 or Cyp3a44 or Cyp3a11 or Cyp3a59 or Cyp3a57 or Cyp3a41b or Cyp3a41a

458. 4OHMDZitr
   4-OH-midazolam [endoplasmic_reticulum] <-> 4-OH-midazolam [cytoplasm]

459. Efflux of 4-OH-midazolam into hepatic vein
   4-OH-midazolam [cytoplasm] <-> 4-OH-midazolam [extracellular]

460. Excretion of 6-alpha-OH-gliclazide into bile
   H2O [cytoplasm] + ATP [cytoplasm] + 6-alpha-OH-gliclazide [cytoplasm] -> ADP [cytoplasm] + H+ [cytoplasm] + Orthophosphate [cytoplasm] + 6-alpha-OH-gliclazide [extracellular]

461. Excretion of 6-alpha-OH-gliclazide into hepatic vein
   6-alpha-OH-gliclazide [cytoplasm] <-> 6-alpha-OH-gliclazide [extracellular]

462. Oxidation of gliclazide to 6-alpha-OH-gliclazide in hepatocytes
   H+ + NADPH + Oxygen + Gliclazide -> NADP+ + H2O + 6-alpha-OH-gliclazide  (endoplasmic_reticulum)

463. 6AHGLZitr
   6-alpha-OH-gliclazide [endoplasmic_reticulum] <-> 6-alpha-OH-gliclazide [cytoplasm]

464. Excretion of 6-beta-OH-gliclazide into bile
   H2O [cytoplasm] + ATP [cytoplasm] + 6-beta-OH-gliclazide [cytoplasm] -> ADP [cytoplasm] + H+ [cytoplasm] + Orthophosphate [cytoplasm] + 6-beta-OH-gliclazide [extracellular]

465. Excretion of 6-beta-OH-gliclazide into hepatic vein
   6-beta-OH-gliclazide [cytoplasm] <-> 6-beta-OH-gliclazide [extracellular]

466. Excretion of 6-beta-OH-gliclazide-glucuronide into bile
   H2O [cytoplasm] + ATP [cytoplasm] + 6-beta-OH-gliclazide-glucuronide [cytoplasm] -> ADP [cytoplasm] + H+ [cytoplasm] + Orthophosphate [cytoplasm] + 6-beta-OH-gliclazide-glucuronide [extracellular]

467. Excretion of 6-beta-OH-gliclazide-glucuronide into hepatic vein
   6-beta-OH-gliclazide-glucuronide [cytoplasm] <-> 6-beta-OH-gliclazide-glucuronide [extracellular]

468. Glucuronidation of 6-beta-OH-gliclazide-glucuronide in hepatocytes
   Uridine-5'-Diphosphate-Glucuronate + 6-beta-OH-gliclazide -> H+ + Uridine Diphosphate + 6-beta-OH-gliclazide-glucuronide  (endoplasmic_reticulum)

469. 6BHGLZGLCitr
   6-beta-OH-gliclazide-glucuronide [endoplasmic_reticulum] <-> 6-beta-OH-gliclazide-glucuronide [cytoplasm]

470. Oxidation of gliclazide to 6-beta-OH-gliclazide in hepatocytes
   H+ + NADPH + Oxygen + Gliclazide -> NADP+ + H2O + 6-beta-OH-gliclazide  (endoplasmic_reticulum)
   Genes: Cyp2c66 or Cyp2c65 or Cyp2c38 or Cyp2c29 or Cyp2c39 or Cyp2d22

471. 6BHGLZitr
   6-beta-OH-gliclazide [endoplasmic_reticulum] <-> 6-beta-OH-gliclazide [cytoplasm]

472. Excretion of 7-alpha-OH-gliclazide into bile
   H2O [cytoplasm] + ATP [cytoplasm] + 7-alpha-OH-gliclazide [cytoplasm] -> ADP [cytoplasm] + H+ [cytoplasm] + Orthophosphate [cytoplasm] + 7-alpha-OH-gliclazide [extracellular]

473. Excretion of 7-alpha-OH-gliclazide into hepatic vein
   7-alpha-OH-gliclazide [cytoplasm] <-> 7-alpha-OH-gliclazide [extracellular]

474. Oxidation of gliclazide to 7-alpha-OH-gliclazide in hepatocytes
   H+ + NADPH + Oxygen + Gliclazide -> NADP+ + H2O + 7-alpha-OH-gliclazide  (endoplasmic_reticulum)

475. 7AHGLZitr
   7-alpha-OH-gliclazide [endoplasmic_reticulum] <-> 7-alpha-OH-gliclazide [cytoplasm]

476. Excretion of 7-beta-OH-gliclazide into bile
   H2O [cytoplasm] + ATP [cytoplasm] + 7-beta-OH-gliclazide [cytoplasm] -> ADP [cytoplasm] + H+ [cytoplasm] + Orthophosphate [cytoplasm] + 7-beta-OH-gliclazide [extracellular]

477. Excretion of 7-beta-OH-gliclazide into hepatic vein
   7-beta-OH-gliclazide [cytoplasm] <-> 7-beta-OH-gliclazide [extracellular]

478. Excretion of 7-beta-OH-gliclazide-glucuronide into bile
   H2O [cytoplasm] + ATP [cytoplasm] + 7-beta-OH-gliclazide-glucuronide [cytoplasm] -> ADP [cytoplasm] + H+ [cytoplasm] + Orthophosphate [cytoplasm] + 7-beta-OH-gliclazide-glucuronide [extracellular]

479. Excretion of 7-beta-OH-gliclazide-glucuronide into hepatic vein
   7-beta-OH-gliclazide-glucuronide [cytoplasm] <-> 7-beta-OH-gliclazide-glucuronide [extracellular]

480. Glucuronidation of 7-beta-OH-gliclazide-glucuronide in hepatocytes
   Uridine-5'-Diphosphate-Glucuronate + 7-beta-OH-gliclazide -> H+ + Uridine Diphosphate + 7-beta-OH-gliclazide-glucuronide  (endoplasmic_reticulum)

481. 7BHGLZGLCitr
   7-beta-OH-gliclazide-glucuronide [endoplasmic_reticulum] <-> 7-beta-OH-gliclazide-glucuronide [cytoplasm]

482. Oxidation of gliclazide to 7-beta-OH-gliclazide in hepatocytes
   H+ + NADPH + Oxygen + Gliclazide -> NADP+ + H2O + 7-beta-OH-gliclazide  (endoplasmic_reticulum)
   Genes: Cyp2c29 or Cyp2c38 or Cyp2c39 or Cyp2c66 or Cyp2c65

483. 7BHGLZitr
   7-beta-OH-gliclazide [endoplasmic_reticulum] <-> 7-beta-OH-gliclazide [cytoplasm]

484. Efflux of acetaminophen by P-gp from the enterocytes into lumen
   H2O [cytoplasm] + ATP [cytoplasm] + acetaminophen/paracetamol [cytoplasm] -> ADP [cytoplasm] + H+ [cytoplasm] + Orthophosphate [cytoplasm] + acetaminophen/paracetamol [extracellular]
   Genes: Abcb1b

485. Uptake of acetaminophen by enterocytes
   acetaminophen/paracetamol [extracellular] <-> acetaminophen/paracetamol [cytoplasm]

486. ACMPitr
   acetaminophen/paracetamol [cytoplasm] <-> acetaminophen/paracetamol [endoplasmic_reticulum]

487. Glucuronidation of acetaminophen in hepatocytes
   Uridine-5'-Diphosphate-Glucuronate + acetaminophen/paracetamol -> H+ + Uridine Diphosphate + Acetaminophen glucuronide  (endoplasmic_reticulum)
   Genes: Ugt1a9 or Ugt1a10 or Ugt1a6a or Ugt1a7c or Ugt1a6b or Ugt1a1

488. ACMPGLUitr
   Acetaminophen glucuronide [endoplasmic_reticulum] <-> Acetaminophen glucuronide [cytoplasm]

489. Efflux of acetaminophen-glucuronide-conjugate from enterocytes into portal blood
   H2O [cytoplasm] + ATP [cytoplasm] + Acetaminophen glucuronide [cytoplasm] -> ADP [cytoplasm] + H+ [cytoplasm] + Orthophosphate [cytoplasm] + Acetaminophen glucuronide [extracellular]
   Genes: Abcc3

490. Uptake of acetaminophen-glucuronide-conjugate by the hepatocytes
   H2O [cytoplasm] + ATP [cytoplasm] + Acetaminophen glucuronide [extracellular] -> ADP [cytoplasm] + H+ [cytoplasm] + Orthophosphate [cytoplasm] + Acetaminophen glucuronide [cytoplasm]
   Genes: Abcc3

491. NAPQIhr
   H+ + NADPH + Oxygen + acetaminophen/paracetamol -> NADP+ + H2O + NAPQI  (endoplasmic_reticulum)

492. Uptake of acetaminophen by the hepatocytes
   H2O [cytoplasm] + ATP [cytoplasm] + acetaminophen/paracetamol [extracellular] -> ADP [cytoplasm] + H+ [cytoplasm] + Orthophosphate [cytoplasm] + acetaminophen/paracetamol [cytoplasm]
   Genes: Abcc3

493. Uptake of acetaminophen-glutathione-conjugate into the enterocytes
   acetaminophen-glutathione-conjugate [extracellular] <-> acetaminophen-glutathione-conjugate [cytoplasm]

494. Efflux of acetaminophen-glutathione-conjugate from enterocytes into portal blood
   H2O [cytoplasm] + ATP [cytoplasm] + acetaminophen-glutathione-conjugate [cytoplasm] -> ADP [cytoplasm] + H+ [cytoplasm] + Orthophosphate [cytoplasm] + acetaminophen-glutathione-conjugate [extracellular]
   Genes: Abcc3

495. Uptake of acetaminophen-glutathione-conjugate by the hepatocytes
   H2O [cytoplasm] + ATP [cytoplasm] + acetaminophen-glutathione-conjugate [extracellular] -> ADP [cytoplasm] + H+ [cytoplasm] + Orthophosphate [cytoplasm] + acetaminophen-glutathione-conjugate [cytoplasm]
   Genes: Abcc3

496. ACMPGLUTitr
   acetaminophen-glutathione-conjugate [cytoplasm] <-> acetaminophen-glutathione-conjugate [endoplasmic_reticulum]

497. ACMPGLUTTRsc
   acetaminophen-glutathione-conjugate -> L-Glutamate + cysteine-conjugate-acetaminophen + Glycine  (endoplasmic_reticulum)

498. CYSACMPitr
   cysteine-conjugate-acetaminophen [endoplasmic_reticulum] <-> cysteine-conjugate-acetaminophen [cytoplasm]

499. Acetylation of cysteine-conjugate-acetaminophen in hepatocytes
   Acetyl Coenzyme A + cysteine-conjugate-acetaminophen -> H+ + CoA + acetaminophen-mercapturate-conjugate/N-acetyl-cysteine-acetaminophen  (cytoplasm)

500. Efflux of acetaminophen-mercapturate-conjugate from enterocytes into portal blood
   H2O [cytoplasm] + ATP [cytoplasm] + acetaminophen-mercapturate-conjugate/N-acetyl-cysteine-acetaminophen [cytoplasm] -> ADP [cytoplasm] + H+ [cytoplasm] + Orthophosphate [cytoplasm] + acetaminophen-mercapturate-conjugate/N-acetyl-cysteine-acetaminophen [extracellular]
   Genes: Abcc3

501. Uptake of acetaminophen-mercapturate-conjugate by the hepatocytes
   H2O [cytoplasm] + ATP [cytoplasm] + acetaminophen-mercapturate-conjugate/N-acetyl-cysteine-acetaminophen [extracellular] -> ADP [cytoplasm] + H+ [cytoplasm] + Orthophosphate [cytoplasm] + acetaminophen-mercapturate-conjugate/N-acetyl-cysteine-acetaminophen [cytoplasm]
   Genes: Abcc3

502. Efflux of cysteine-conjugate-acetaminophen into hepatic vein
   H2O [cytoplasm] + ATP [cytoplasm] + cysteine-conjugate-acetaminophen [cytoplasm] -> ADP [cytoplasm] + H+ [cytoplasm] + Orthophosphate [cytoplasm] + cysteine-conjugate-acetaminophen [extracellular]

503. GLYitr
   Glycine [endoplasmic_reticulum] <-> Glycine [cytoplasm]

504. Alternative pathway for formation of AM19 from AM1 in hepatocytes
   H+ + NADPH + Oxygen + AM1 (cyclosporine) -> NADP+ + H2O + AM19 (cyclosporine)  (endoplasmic_reticulum)
   Genes: Cyp3a25 or Cyp3a13 or Cyp3a16 or Cyp3a44 or Cyp3a11 or Cyp3a59 or Cyp3a57 or Cyp3a41b or Cyp3a41a

505. AM19CSitr
   AM19 (cyclosporine) [endoplasmic_reticulum] <-> AM19 (cyclosporine) [cytoplasm]

506. Efflux of AM19-cyclosporine into bile
   H2O [cytoplasm] + ATP [cytoplasm] + AM19 (cyclosporine) [cytoplasm] -> ADP [cytoplasm] + H+ [cytoplasm] + Orthophosphate [cytoplasm] + AM19 (cyclosporine) [extracellular]

507. Efflux of AM19-cyclosporine into hepatic vein
   AM19 (cyclosporine) [cytoplasm] <-> AM19 (cyclosporine) [extracellular]

508. Oxidation of AM9 to AM19 (cyclosporine) in hepatocytes
   H+ + NADPH + Oxygen + AM9 (cyclosporine) -> NADP+ + H2O + AM19 (cyclosporine)  (endoplasmic_reticulum)

509. Oxidation of AM1c to AM1Ac in hepatocytes (alternative mechanism)
   Oxygen + AM1c (cyclosporine) -> H+ + H2O + AM1Ac (cyclosporine)  (endoplasmic_reticulum)

510. Formation of AM1A-cyclosporine in hepatocytes
   NADPH + Oxygen + AM1AL (cyclosporine) -> NADP+ + H2O + AM1A (cyclosporine)  (endoplasmic_reticulum)

511. AM1ACSitr
   AM1A (cyclosporine) [endoplasmic_reticulum] <-> AM1A (cyclosporine) [cytoplasm]

512. Efflux of AM1A-cyclosporine into bile
   H2O [cytoplasm] + ATP [cytoplasm] + AM1A (cyclosporine) [cytoplasm] -> ADP [cytoplasm] + H+ [cytoplasm] + Orthophosphate [cytoplasm] + AM1A (cyclosporine) [extracellular]

513. Efflux of AM1A (cyclosporine) into portal blood
   AM1A (cyclosporine) [cytoplasm] <-> AM1A (cyclosporine) [extracellular]

514. Formation of AM1AL-cyclosporine in hepatocytes
   NADP+ + AM1 (cyclosporine) -> H+ + NADPH + AM1AL (cyclosporine)  (cytoplasm)

515. Efflux of AM1AL-cyclosporine into bile
   H2O [cytoplasm] + ATP [cytoplasm] + AM1AL (cyclosporine) [cytoplasm] -> ADP [cytoplasm] + H+ [cytoplasm] + Orthophosphate [cytoplasm] + AM1AL (cyclosporine) [extracellular]

516. Efflux of AM1AL (cyclosporine) into portal blood
   AM1AL (cyclosporine) [cytoplasm] <-> AM1AL (cyclosporine) [extracellular]

517. AM1ALCSitr
   AM1AL (cyclosporine) [cytoplasm] <-> AM1AL (cyclosporine) [endoplasmic_reticulum]

518. Oxidation of AM1c to AM1c9 in hepatocytes (alternative mechanism)
   H+ + NADPH + Oxygen + AM1c (cyclosporine) -> NADP+ + H2O + AM1c9 (cyclosporine)  (endoplasmic_reticulum)

519. AM1C9CSitr
   AM1c9 (cyclosporine) [endoplasmic_reticulum] <-> AM1c9 (cyclosporine) [cytoplasm]

520. Efflux of AM1c9-cyclosporine into bile
   H2O [cytoplasm] + ATP [cytoplasm] + AM1c9 (cyclosporine) [cytoplasm] -> ADP [cytoplasm] + H+ [cytoplasm] + Orthophosphate [cytoplasm] + AM1c9 (cyclosporine) [extracellular]

521. Efflux of AM1c9-cyclosporine into hepatic vein
   AM1c9 (cyclosporine) [cytoplasm] <-> AM1c9 (cyclosporine) [extracellular]

522. Oxidation of cyclosporine to AM1c in hepatocytes
   H+ + NADPH + Oxygen + cyclosporine -> NADP+ + H2O + AM1c (cyclosporine)  (endoplasmic_reticulum)

523. Glucuronidation of AM1c in hepatocytes
   Uridine-5'-Diphosphate-Glucuronate + AM1c (cyclosporine) -> H+ + Uridine Diphosphate + AM1c-glucuronide (cyclosporine)  (endoplasmic_reticulum)

524. AM1CCSitr
   AM1c (cyclosporine) [endoplasmic_reticulum] <-> AM1c (cyclosporine) [cytoplasm]

525. Efflux of AM1c-cyclosporine into bile
   H2O [cytoplasm] + ATP [cytoplasm] + AM1c (cyclosporine) [cytoplasm] -> ADP [cytoplasm] + H+ [cytoplasm] + Orthophosphate [cytoplasm] + AM1c (cyclosporine) [extracellular]

526. Efflux of AM1c-cyclosporine into hepatic vein
   AM1c (cyclosporine) [cytoplasm] <-> AM1c (cyclosporine) [extracellular]

527. Oxidation of cyclosporine to AM1 in hepatocytes
   H+ + NADPH + Oxygen + cyclosporine -> NADP+ + H2O + AM1 (cyclosporine)  (endoplasmic_reticulum)
   Genes: Cyp3a25 or Cyp3a13 or Cyp3a16 or Cyp3a44 or Cyp3a11 or Cyp3a59 or Cyp3a57 or Cyp3a41b or Cyp3a41a

528. AM1CSAitr
   AM1 (cyclosporine) [endoplasmic_reticulum] <-> AM1 (cyclosporine) [cytoplasm]

529. Efflux of AM1 (cyclosporine) into portal blood
   AM1 (cyclosporine) [cytoplasm] <-> AM1 (cyclosporine) [extracellular]

530. Efflux of AM1-cyclosporine into bile
   H2O [cytoplasm] + ATP [cytoplasm] + AM1 (cyclosporine) [cytoplasm] -> ADP [cytoplasm] + H+ [cytoplasm] + Orthophosphate [cytoplasm] + AM1 (cyclosporine) [extracellular]

531. Oxidation of cyclosporine to AM9 in hepatocytes
   H+ + NADPH + Oxygen + cyclosporine -> NADP+ + H2O + AM9 (cyclosporine)  (endoplasmic_reticulum)
   Genes: Cyp3a25 or Cyp3a13 or Cyp3a16 or Cyp3a44 or Cyp3a11 or Cyp3a59 or Cyp3a57 or Cyp3a41b or Cyp3a41a

532. AM9CSAitr
   AM9 (cyclosporine) [endoplasmic_reticulum] <-> AM9 (cyclosporine) [cytoplasm]

533. Efflux of AM9-cyclosporine into bile
   H2O [cytoplasm] + ATP [cytoplasm] + AM9 (cyclosporine) [cytoplasm] -> ADP [cytoplasm] + H+ [cytoplasm] + Orthophosphate [cytoplasm] + AM9 (cyclosporine) [extracellular]

534. Efflux of AM9 (cyclosporine) into portal blood
   AM9 (cyclosporine) [cytoplasm] <-> AM9 (cyclosporine) [extracellular]

535. Excretion of carboxy-gliclazide into bile
   H2O [cytoplasm] + ATP [cytoplasm] + carboxy-gliclazide [cytoplasm] -> ADP [cytoplasm] + H+ [cytoplasm] + Orthophosphate [cytoplasm] + carboxy-gliclazide [extracellular]

536. Excretion of carboxy-gliclazide into hepatic vein
   carboxy-gliclazide [cytoplasm] <-> carboxy-gliclazide [extracellular]

537. Oxidation of methyl-hydroxy-gliclazide to carboxy-gliclazide in hepatocytes
   Oxygen + Methyl-hydroxy-gliclazide -> H+ + H2O + carboxy-gliclazide  (endoplasmic_reticulum)

538. CRGLZitr
   carboxy-gliclazide [endoplasmic_reticulum] <-> carboxy-gliclazide [cytoplasm]

539. Uptake of cyclosporine by the enterocytes
   cyclosporine [extracellular] <-> cyclosporine [cytoplasm]

540. Efflux of cyclosporine by P-gp from the enterocytes into lumen
   H2O [cytoplasm] + ATP [cytoplasm] + cyclosporine [cytoplasm] -> ADP [cytoplasm] + H+ [cytoplasm] + Orthophosphate [cytoplasm] + cyclosporine [extracellular]
   Genes: Abcb1b

541. CSAitr
   cyclosporine [cytoplasm] <-> cyclosporine [endoplasmic_reticulum]

542. Excretion of dehydro-gliclazide into bile
   H2O [cytoplasm] + ATP [cytoplasm] + dehydro-gliclazide [cytoplasm] -> ADP [cytoplasm] + H+ [cytoplasm] + Orthophosphate [cytoplasm] + dehydro-gliclazide [extracellular]

543. Excretion of dehydro-gliclazide into hepatic vein
   dehydro-gliclazide [cytoplasm] <-> dehydro-gliclazide [extracellular]

544. Dehydrogenation of gliclazide to dehydro-gliclazide in hepatocytes
   NADP+ + Gliclazide -> H+ + NADPH + dehydro-gliclazide  (cytoplasm)

545. Excretion of gliclazide into bile
   H2O [cytoplasm] + ATP [cytoplasm] + Gliclazide [cytoplasm] -> ADP [cytoplasm] + H+ [cytoplasm] + Orthophosphate [cytoplasm] + Gliclazide [extracellular]

546. Uptake of gliclazide into enterocytes
   Gliclazide [extracellular] <-> Gliclazide [cytoplasm]

547. GLZitr
   Gliclazide [cytoplasm] <-> Gliclazide [endoplasmic_reticulum]

548. Oxidation of gliclazide to methyl-hydroxy-gliclazide in hepatocytes
   H+ + NADPH + Oxygen + Gliclazide -> NADP+ + H2O + Methyl-hydroxy-gliclazide  (endoplasmic_reticulum)
   Genes: Cyp2c66 or Cyp2c65 or Cyp2c55 or Cyp2c29

549. MHGLZitr
   Methyl-hydroxy-gliclazide [endoplasmic_reticulum] <-> Methyl-hydroxy-gliclazide [cytoplasm]

550. Excretion of Methyl-hydroxy-gliclazide into bile
   H2O [cytoplasm] + ATP [cytoplasm] + Methyl-hydroxy-gliclazide [cytoplasm] -> ADP [cytoplasm] + H+ [cytoplasm] + Orthophosphate [cytoplasm] + Methyl-hydroxy-gliclazide [extracellular]

551. Excretion of Methyl-hydroxy-gliclazide into hepatic vein
   Methyl-hydroxy-gliclazide [cytoplasm] <-> Methyl-hydroxy-gliclazide [extracellular]

552. Reconversion of open acid form to lactone form of lovastatin
   ATP + lovastatin-hydroxyacid form -> AMP + Diphosphate + lovastatin lactone form  (cytoplasm)

553. Conversion of pro-durg lovastatin to active hydroxyacid form in hepatocytes
   H2O + lovastatin lactone form -> H+ + lovastatin-hydroxyacid form  (cytoplasm)
   Genes: Pon3

554. Efflux of lovastatin acid by P-gp from the enterocytes into lumen
   H2O [cytoplasm] + ATP [cytoplasm] + lovastatin-hydroxyacid form [cytoplasm] -> ADP [cytoplasm] + H+ [cytoplasm] + Orthophosphate [cytoplasm] + lovastatin-hydroxyacid form [extracellular]
   Genes: Abcb1b

555. LVSTACIDitr
   lovastatin-hydroxyacid form [cytoplasm] <-> lovastatin-hydroxyacid form [endoplasmic_reticulum]

556. Hydroxylation of lovastatin-hydroxyacid form to 6-beta-hydroxy-lovastatin-acid form
   H+ + NADPH + Oxygen + lovastatin-hydroxyacid form -> NADP+ + H2O + 6'-beta-hydroxy-lovastatin-acid form  (endoplasmic_reticulum)
   Genes: Cyp3a25 or Cyp3a13 or Cyp3a16 or Cyp3a44 or Cyp3a11 or Cyp3a59 or Cyp3a57 or Cyp3a41b or Cyp3a41a or Cyp2c38 or Cyp2c29 or Cyp2c39

557. Hydroxylation of lovastatin-hydroxyacid form to 6-beta-hydroxy-lovastatin-acid form
   H+ + NADPH + Oxygen + lovastatin-hydroxyacid form -> NADP+ + 2 H2O + 6'-exomethylene-lovastatin-acid form  (endoplasmic_reticulum)
   Genes: Cyp3a25 or Cyp3a13 or Cyp3a16 or Cyp3a44 or Cyp3a11 or Cyp3a59 or Cyp3a57 or Cyp3a41b or Cyp3a41a or Cyp2c38 or Cyp2c29 or Cyp2c39

558. Efflux of lovastatin lactone by P-gp from the enterocytes into lumen
   H2O [cytoplasm] + ATP [cytoplasm] + lovastatin lactone form [cytoplasm] -> ADP [cytoplasm] + H+ [cytoplasm] + Orthophosphate [cytoplasm] + lovastatin lactone form [extracellular]
   Genes: Abcb1b

559. Uptake of lovastatin by enterocytes
   lovastatin lactone form [extracellular] <-> lovastatin lactone form [cytoplasm]

560. LVSTitr
   lovastatin lactone form [cytoplasm] <-> lovastatin lactone form [endoplasmic_reticulum]

561. Oxidation of lovastatin to 3-hydroxy-lovastatin in hepatocytes
   H+ + NADPH + Oxygen + lovastatin lactone form -> NADP+ + H2O + 3''-hydroxy-lovastatin lactone form  (endoplasmic_reticulum)
   Genes: Cyp3a25 or Cyp3a13 or Cyp3a16 or Cyp3a44 or Cyp3a11 or Cyp3a59 or Cyp3a57 or Cyp3a41b or Cyp3a41a or Cyp2c38 or Cyp2c29 or Cyp2c39

562. 3HLVSTitr
   3''-hydroxy-lovastatin lactone form [endoplasmic_reticulum] <-> 3''-hydroxy-lovastatin lactone form [cytoplasm]

563. Oxidation of lovastatin to 6-beta-hydroxy-lovastatin in hepatocytes
   H+ + NADPH + Oxygen + lovastatin lactone form -> NADP+ + H2O + 6'-beta-hydroxy-lovastatin lactone form  (endoplasmic_reticulum)
   Genes: Cyp3a25 or Cyp3a13 or Cyp3a16 or Cyp3a44 or Cyp3a11 or Cyp3a59 or Cyp3a57 or Cyp3a41b or Cyp3a41a or Cyp2c38 or Cyp2c29 or Cyp2c39

564. Oxidation of lovastatin to 6-exomethylene-lovastatin in hepatocytes
   H+ + NADPH + Oxygen + lovastatin lactone form -> NADP+ + 2 H2O + 6'-exomethylene-lovastatin lactone form  (endoplasmic_reticulum)
   Genes: Cyp3a25 or Cyp3a13 or Cyp3a16 or Cyp3a44 or Cyp3a11 or Cyp3a59 or Cyp3a57 or Cyp3a41b or Cyp3a41a or Cyp2c38 or Cyp2c29 or Cyp2c39

565. Efflux of midazolam-glucuronide into hepatic vein
   Midazolam-glucuronide [cytoplasm] <-> Midazolam-glucuronide [extracellular]

566. Uptake of midazolam by enterocytes
   Midazolam [extracellular] <-> Midazolam [cytoplasm]

567. Efflux of midazolam by P-gp from the enterocytes into lumen
   H2O [cytoplasm] + ATP [cytoplasm] + Midazolam [cytoplasm] -> ADP [cytoplasm] + H+ [cytoplasm] + Orthophosphate [cytoplasm] + Midazolam [extracellular]
   Genes: Abcb1b

568. MDZitr
   Midazolam [cytoplasm] <-> Midazolam [endoplasmic_reticulum]

569. MDZGLChr
   Uridine-5'-Diphosphate-Glucuronate + Midazolam -> Uridine Diphosphate + Midazolam-glucuronide  (endoplasmic_reticulum)

570. MDZGLCitr
   Midazolam-glucuronide [endoplasmic_reticulum] <-> Midazolam-glucuronide [cytoplasm]

571. Uptake of tacrolimus by enterocytes
   Tacrolimus [extracellular] <-> Tacrolimus [cytoplasm]

572. Efflux of tacrolimus into intestinal lumen by P-gp
   H2O [cytoplasm] + ATP [cytoplasm] + Tacrolimus [cytoplasm] -> ADP [cytoplasm] + H+ [cytoplasm] + Orthophosphate [cytoplasm] + Tacrolimus [extracellular]
   Genes: Abcb1b

573. TACRitr
   Tacrolimus [cytoplasm] <-> Tacrolimus [endoplasmic_reticulum]